# Carbohydrate metabolism > nucleotide sugar biosynthesis > nucleotide rhamnose biosynthesis > UDP-L-rhamnose synthase (RHM)

Organism: Cucumis sativus L.
Source: MapMan bin assignment (PLAZA 5.0)

Genes assigned to this bin (2):
- CsaV3_2G031320
- CsaV3_4G008170

Identifier: 3.13.6.1
Parent bin: Carbohydrate metabolism > nucleotide sugar biosynthesis > nucleotide rhamnose biosynthesis
